Pathway: Glycosphingolipid biosynthesis - globo and isoglobo series - Drosophila sechellia
KEGG pathway dse00603
Organism: Drosophila sechellia (Eukaryotes > Animals > Insects > Diptera)
Projected from a reference pathway through KEGG orthologs, so not all of it need apply to this organism.
Class: Metabolism > Glycan biosynthesis and metabolism

Reactions
Lactosylceramide => Globotriaosylceramide. UDP-D-galactose + Lactosylceramide <=> UDP + Globotriaosylceramide (R05960, EC 2.4.1.228). Catalysed by lactosylceramide 4-alpha-galactosyltransferase: alpha4GT1 (6613189), alpha4GT2 (6616976).
Globoside => Globotriaosylceramide. H2O + Globoside <=> N-Acetyl-D-galactosamine + Globotriaosylceramide (R05963, EC 3.2.1.52). Catalysed by hexosaminidase: Hexo1 (6610763), Hexo2 (6619847).
Forssman antigen => Globoside. H2O + Forssman antigen <=> N-Acetyl-D-galactosamine + Globoside (R05966, EC 3.2.1.49). Catalysed by alpha-N-acetylgalactosaminidase: 6609435, 6611926.
Globoside => IV4-alpha-Gal-Gb4Cer. UDP-D-galactose + Globoside <=> UDP + IV4-alpha-Gal-Gb4Cer (R11376, EC 2.4.1.228). Catalysed by lactosylceramide 4-alpha-galactosyltransferase: alpha4GT1, alpha4GT2.
NORint => NOR2 antigen. UDP-D-galactose + NORint <=> UDP + NOR2 antigen (R11377, EC 2.4.1.228). Catalysed by lactosylceramide 4-alpha-galactosyltransferase: alpha4GT1, alpha4GT2.
